RNA biosynthesis > RNA polymerase I-dependent transcription > CCG-interacting transcriptional regulator (CBP)
Trochodendron aralioides, MapMan bin assignment (PLAZA 5.0)

Identifier: 15.2.4
Parent bin: RNA biosynthesis > RNA polymerase I-dependent transcription

Genes assigned to this bin (2):
- TAR381G0443
- TAR625G0716
